Malonyl-CoA biosynthesis in Hydrogenibacillus schlegelii

Class: Lipid metabolism. Proteins placed by automatic annotation (unreviewed entries).

Sub-pathway: malonyl-CoA from acetyl-CoA
Step 1 of 1: biotin carboxylase (EC 6.3.4.14). Genes: SA87_04960 (A0A132N9W6)
  N(6)-biotinyl-L-lysyl-[protein] + hydrogencarbonate + ATP = N(6)-carboxybiotinyl-L-lysyl-[protein] + ADP + phosphate + H(+) [RHEA:13501]
Step 1 of 1: acetyl-CoA carboxytransferase (EC 2.1.3.15). Genes: accD (SA87_03985, A0A179IM53)
  N(6)-carboxybiotinyl-L-lysyl-[protein] + acetyl-CoA = N(6)-biotinyl-L-lysyl-[protein] + malonyl-CoA [RHEA:54728]
